3-deoxy-D-manno-octulosonate biosynthesis in Mucilaginibacter ginsenosidivorans

Class: Carbohydrate biosynthesis. Proteins placed by automatic annotation (unreviewed entries).

Sub-pathway: 3-deoxy-D-manno-octulosonate from D-ribulose 5-phosphate
Step 2 of 3: 3-deoxy-8-phosphooctulonate synthase (EC 2.5.1.55). Genes: FRZ54_17185 (A0A5B8UYZ0)
  D-arabinose 5-phosphate + phosphoenolpyruvate + H2O = 3-deoxy-alpha-D-manno-2-octulosonate-8-phosphate + phosphate [RHEA:14053]
